Nucleotide-sugar metabolism in Weissella cibaria

Class: Carbohydrate metabolism. Proteins placed by automatic annotation (unreviewed entries).

Member: UTP--glucose-1-phosphate uridylyltransferase (EC 2.7.7.9). Genes: gtaB (QX99_01201, A0A0D1LPE6)
  alpha-D-glucose 1-phosphate + UTP + H(+) = UDP-alpha-D-glucose + diphosphate [RHEA:19889]
